External stimuli response > light
Lotus japonicus, MapMan bin assignment (PLAZA 5.0)

Identifier: 26.1
Parent bin: External stimuli response
Child terms with annotated genes: External stimuli response > light > red/far red light (18); External stimuli response > light > UV-A/blue light (35); External stimuli response > light > UV-B light (4)

External stimuli response > light > red/far red light (18):
Lj6g0004822, Lj5g0019635, Lj6g0024888, Lj1g0006722, Lj6g0000613, Lj3g0024238, Lj6g0000657, LjContig00312_ERROPOS870357g0004768, Lj5g0002964, Lj3g0025123, Lj5g0023903, Lj5g0009311, Lj1g0003153, LjContig00029g0026581, Lj3g0014884, Lj6g0027740, Lj1g0011611, Lj3g0006959

External stimuli response > light > UV-A/blue light (35):
- LjContig00141g0016392
- Lj1g0023592
- Lj4g0013270
- Lj2g0010582
- Lj3g0007160
- Lj2g0023025
- Lj5g0000208
- Lj2g0004439
- Lj5g0000267
- Lj1g0024530
- Lj3g0018722
- Lj4g0007937
- Lj1g0010282
- Lj2g0026439
- Lj3g0006810
- Lj5g0015488
- Lj1g0025181
- Lj3g0012603
- Lj6g0003915
- Lj1g0025432
- Lj3g0008341
- Lj1g0027131
- Lj4g0027300
- Lj1g0014395
- Lj6g0014801
- Lj4g0017696
- Lj4g0004861
- Lj2g0012749
- Lj1g0022078
- Lj5g0005273
- Lj3g0012620
- Lj6g0012192
- Lj1g0009299
- Lj5g0023940
- Lj1g0003952

External stimuli response > light > UV-B light (4):
Lj1g0004532 Lj3g0018693 Lj4g0027354 Lj6g0022439
